A KEGG organism pathway
Organism: Ahrensia marina (Prokaryotes > Bacteria > Alphaproteobacteria > Ahrensia)
Genes are placed on KEGG's reference pathway by orthology. The organism may not use every step.

[Reactions]
* Acetyl phosphate <=> Acetate. ATP + Acetate <=> ADP + Acetyl phosphate (R00315, EC 2.7.2.1). Catalysed by acetate kinase: ABWH92_09665.
* L-Glutamate => 2-Oxoglutarate. L-Glutamate + NAD+ + H2O <=> 2-Oxoglutarate + Ammonia + NADH + H+ (R00243, EC 1.4.1.2). Catalysed by glutamate dehydrogenase: ABWH92_06885.
* Taurine => 5-L-Glutamyl-taurine. (5-L-Glutamyl)-peptide + Taurine <=> Peptide + 5-L-Glutamyl-taurine (R01687, EC 2.3.2.2). Catalysed by gamma-glutamyltranspeptidase / glutathione hydrolase: ABWH92_01815, ABWH92_04805, ggt (ABWH92_14150).

This pathway is Taurine and hypotaurine metabolism - Ahrensia marina.
KEGG pathway amax00430
Class: Metabolism > Metabolism of other amino acids
